Organism: Beta vulgaris

Inferred computationally, by protein orthology, from the curated rice pathway; names of forms and residue numbers follow that pathway's proteins.

Steps (the source gives no order; links and order are inferred where one step's product is used by another):

Reaction 1: Localization of GRF6
Inputs: LOC104894980 [cytosol]
Outputs: LOC104894980 [nucleoplasm]
Leads to: step 2

Reaction 2: GRF6:GIF1 complex formation
Inputs: BVRB_4g095740 + LOC104894980
Outputs: GRF6:GIF1 complex
Location: nucleoplasm
Where:
  GRF6:GIF1 complex = complex of BVRB_4g095740, LOC104894980

Reaction 3: Localization of GAMYB
Inputs: LOC104890147 [cytosol]
Outputs: LOC104890147 [nucleoplasm]

Reaction 4: Localization of SPL17
Inputs: LOC104889216 [cytosol]
Outputs: LOC104889216 [nucleoplasm]

Reaction 5: Localization of SPL14
Inputs: LOC104889216 [cytosol]
Outputs: LOC104889216 [nucleoplasm]

Reaction 6: Conversion of inactive cytokinin to active cytokinin
Inputs: H2O + 9-ribosyl-trans-zeatin 5'-phosphate [cytosol]
Outputs: trans-zeatin [cytosol] + D-ribose 5-phosphate [cytosol]
Catalysed by: LOC104898260 [cytosol], hydrolase activity, hydrolyzing N-glycosyl compounds (EC 3.2.2)
Where:
  D-ribose 5-phosphate = D-ribofuranose 5-phosphate(2-)

Reaction 7: Localization of AFB2
Inputs: LOC104897741 [cytosol]
Outputs: LOC104897741 [nucleoplasm]

Reaction 8: Localization of TIR1
Inputs: LOC104891006 [cytosol]
Outputs: LOC104891006 [nucleoplasm]

Genes (7): BVRB_4g095740, LOC104889216, LOC104890147, LOC104891006, LOC104894980, LOC104897741, LOC104898260

Pathway: Reproductive meristem phase change
Plant Reactome R-BVU-9608575; GO: vegetative to reproductive phase transition of meristem (GO:0010228)

Part of: Reproductive structure development